One subsystem of ccrgem Chondrus 1.3, a genome-scale metabolic model of Chondrus crispus: 5 reactions and 8 genes.

- NAD+ + isobutanol <=> NADH + H+ + isobutanal in the cytosol. RXN-7657, encoded by CHC_T00010066001_1.
- (2R)-2,3-dihydroxy-3-methylbutanoate => 3-methyl-2-oxobutanoate + H2O in the cytosol. (R)-2,3-Dihydroxy-3-methylbutanoate hydro-lyase, encoded by CHC_T00009385001_1.
- 3-methyl-2-oxobutanoate + H+ => isobutanal + CO2 in the cytosol. branched-chain alpha-keto acid decarboxylase E1 beta subunit, encoded by CHC_T00008584001.
- (2R)-2,3-dihydroxy-3-methylbutanoate + NADP+ <=> NADPH + H+ + (S)-2-acetolactate in the cytosol. ketol-acid reductoisomerase, encoded by (CHC_T00008929001) or (CHC_T00008929001_1).
- 2 pyruvate + H+ => (S)-2-acetolactate + CO2 in the cytosol. acetolactate synthase small subunit, encoded by (CHC_T00002409001_1) or (CHC_T00008160001_1) or (ilvH).

Genes: CHC_T00010066001_1, CHC_T00009385001_1, CHC_T00008929001, CHC_T00008929001_1, CHC_T00008584001, CHC_T00002409001_1, CHC_T00008160001_1, ilvH

Subsystem: pyruvate fermentation to isobutanol (engineered)